Organism: Brassica rapa
Source: PlantRegMap
Method: promoter motif matches that lie in conserved elements or pass the FunTFBS conservation filter

Targets with a functional binding site (FunTFBS) (106):
LOC103834240, LOC103849484, LOC103849162, LOC103830464, LOC103845753, LOC103849062, LOC103865941, LOC103862440, LOC103827508, LOC103870986, LOC103853973, LOC103875460, LOC103873001, LOC103871885, LOC103862920, LOC103830859, LOC103841582, LOC103834039, LOC103859719, LOC103868205, LOC103871047, LOC103871274, LOC103865942, LOC103839794, LOC103832804,
LOC103837735, LOC103864006, LOC103847008, LOC103846909, LOC103839629, LOC103864319, LOC103831078, LOC103836841, LOC103858760, LOC103832563, LOC103859547, LOC103866460, LOC103842477, LOC103872336, LOC103869200, LOC103867571, LOC103837031, LOC103840238, LOC103869669, LOC103856042, LOC103866623, LOC103842455, LOC103837227, LOC103867468, LOC103841287,
LOC103830755, LOC103832595, LOC103836159, LOC103866031, LOC103836574, LOC103862123, LOC103874821, LOC103844644, LOC103850799, LOC103842450, LOC103859543, LOC103856952, LOC103848352, LOC103828961, LOC103827938, LOC103854580, LOC103871996, LOC103866896, LOC103846686, LOC103843664, LOC103832013, LOC103833310, LOC103845444, LOC103842454, LOC103860331,
LOC103829790, LOC103856991, LOC103855689, LOC103829223, LOC103830876, LOC103871046, LOC103828538, LOC103842632, LOC103868701, LOC103838854, LOC103844622, LOC103846860, LOC103841455, LOC103869332, LOC103863026, LOC103871569, LOC103828962, LOC103842928, LOC103868560, LOC103850985, LOC103871886, LOC103854898, LOC103869339, LOC103866186, LOC103858127,
LOC103862122, LOC103830747, LOC103864392, LOC103829480, LOC103850744, LOC103832228

Targets with a motif in a conserved element (368):
LOC103828109, LOC103828213, LOC103828324, LOC103828434, LOC103828579, LOC103828592, LOC103828594, LOC103828929, LOC103829272, LOC103829369, LOC103829602, LOC103830175, LOC103830295, LOC103830397, LOC103830492, LOC103830618, LOC103830632, LOC103830633, LOC103830704, LOC103831053, LOC103831268, LOC103831542, LOC103831544, LOC103831682, LOC103831683,
LOC103831868, LOC103831909, LOC103831911, LOC103831997, LOC103832065, LOC103832088, LOC103832101, LOC103832215, LOC103832333, LOC103832352, LOC103832353, LOC103832579, LOC103832772, LOC103832807, LOC103832835, LOC103833347, LOC103833739, LOC103833851, LOC103833891, LOC103833912, LOC103833928, LOC103833957, LOC103833987, LOC103834101, LOC103834156,
LOC103834158, LOC103834227, LOC103834253, LOC103834543, LOC103834557, LOC103834564, LOC103834920, LOC103835067, LOC103835288, LOC103835351, LOC103835366, LOC103835526, LOC103835821, LOC103835853, LOC103835865, LOC103836044, LOC103836128, LOC103836129, LOC103836348, LOC103836454, LOC103836467, LOC103836469, LOC103836506, LOC103836508, LOC103836526,
LOC103836739, LOC103836907, LOC103836910, LOC103837087, LOC103837332, LOC103837511, LOC103837530, LOC103837662, LOC103838165, LOC103838351, LOC103839031, LOC103840155, LOC103840371, LOC103840372, LOC103840453, LOC103840485, LOC103840495, LOC103840571, LOC103840704, LOC103840922, LOC103841732, LOC103841754, LOC103841767, LOC103841916, LOC103841926,
LOC103841933, LOC103841935, LOC103842116, LOC103842117, LOC103842304, LOC103842324, LOC103842377, LOC103842484, LOC103842508, LOC103842775, LOC103842878, LOC103842980, LOC103843002, LOC103843054, LOC103843515, LOC103843574, LOC103843816, LOC103843850, LOC103843987, LOC103844014, LOC103844015, LOC103844091, LOC103844092, LOC103844276, LOC103844400,
LOC103844401, LOC103844415, LOC103844555, LOC103844738, LOC103845111, LOC103845260, LOC103845640, LOC103845657, LOC103845911, LOC103846018, LOC103846109, LOC103846374, LOC103846395, LOC103846409, LOC103846474, LOC103846490, LOC103846511, LOC103846579, LOC103846980, LOC103847028, LOC103847073, LOC103847074, LOC103847119, LOC103847175, LOC103847241,
LOC103847296, LOC103847382, LOC103847670, LOC103847713, LOC103847824, LOC103848416, LOC103848644, LOC103848846, LOC103848933, LOC103849006, LOC103849071, LOC103849483, LOC103849727, LOC103850074, LOC103850214, LOC103850356, LOC103850415, LOC103850572, LOC103850575, LOC103850612, LOC103850769, LOC103850862, LOC103850998, LOC103851061, LOC103851114,
LOC103851184, LOC103851312, LOC103851571, LOC103851798, LOC103851837, LOC103851838, LOC103852053, LOC103852146, LOC103852505, LOC103852506, LOC103852676, LOC103852717, LOC103852899, LOC103852970, LOC103853005, LOC103853336, LOC103853440, LOC103853623, LOC103853947, LOC103854110, LOC103854133, LOC103854252, LOC103854273, LOC103854349, LOC103854459,
LOC103854465, LOC103854751, LOC103854862, LOC103854863, LOC103854940, LOC103855122, LOC103855136, LOC103855180, LOC103855183, LOC103855392, LOC103855534, LOC103855617, LOC103855618, LOC103855756, LOC103855791, LOC103855932, LOC103856074, LOC103856107, LOC103856148, LOC103856155, LOC103856771, LOC103856943, LOC103856987, LOC103857063, LOC103857494,
LOC103857767, LOC103857776, LOC103857823, LOC103857924, LOC103858031, LOC103858083, LOC103858115, LOC103858142, LOC103858786, LOC103858891, LOC103859054, LOC103859288, LOC103859596, LOC103859653, LOC103859687, LOC103859688, LOC103859699, LOC103859705, LOC103859706, LOC103859757, LOC103860058, LOC103860478, LOC103860642, LOC103860832, LOC103860950,
LOC103860999, LOC103861247, LOC103861294, LOC103861562, LOC103861632, LOC103861663, LOC103861927, LOC103861952, LOC103862049, LOC103862145, LOC103862436, LOC103862743, LOC103862804, LOC103862978, LOC103863193, LOC103863397, LOC103863414, LOC103863416, LOC103863418, LOC103863465, LOC103863469, LOC103864083, LOC103864114, LOC103864168, LOC103864187,
LOC103864256, LOC103864462, LOC103864692, LOC103864699, LOC103865027, LOC103865050, LOC103865109, LOC103865235, LOC103865268, LOC103865520, LOC103865658, LOC103865796, LOC103865910, LOC103866152, LOC103866190, LOC103866280, LOC103866370, LOC103866448, LOC103866674, LOC103866772, LOC103866774, LOC103866932, LOC103866973, LOC103867060, LOC103867094,
LOC103867146, LOC103867183, LOC103867230, LOC103867244, LOC103867830, LOC103867948, LOC103868387, LOC103868651, LOC103869034, LOC103869041, LOC103869515, LOC103869713, LOC103869829, LOC103869925, LOC103869980, LOC103870064, LOC103870197, LOC103870346, LOC103870376, LOC103870530, LOC103870533, LOC103870585, LOC103870608, LOC103870609, LOC103870658,
LOC103870810, LOC103870895, LOC103871124, LOC103871129, LOC103871151, LOC103871200, LOC103871375, LOC103871433, LOC103871453, LOC103871481, LOC103871578, LOC103871592, LOC103872088, LOC103872090, LOC103872195, LOC103872288, LOC103872404, LOC103872712, LOC103872735, LOC103873006, LOC103873024, LOC103873036, LOC103873038, LOC103873398, LOC103873768,
LOC103874198, LOC103874221, LOC103874628, LOC103874931, LOC103875259, LOC103875260, LOC103875379, MIR5719, TRNAA-UGC, TRNAK-UUU, TRNAL-UAG, TRNAN-GUU, TRNAP-CGG, TRNAQ-CUG, TRNAR-ACG, TRNAT-AGU, TRNAT-CGU, TRNAV-UAC

Regulon: LOC103869838 targets
Product: ethylene-responsive transcription factor ERF036
